Organism: Bos indicus. Proteins placed by automatic annotation (unreviewed entries).

Sub-pathway: phosphatidylcholine from phosphocholine
Step 1 of 2: choline-phosphate cytidylyltransferase (EC 2.7.7.15). Genes: PCYT1B (A0A6P5B4N4), PCYT1A (A0A6P5BP07)
  phosphocholine + CTP + H(+) = CDP-choline + diphosphate [RHEA:18997]

Not placed at a step:
Member: phosphatidylethanolamine N-methyltransferase (EC 2.1.1.17); phosphatidyl-N-methylethanolamine N-methyltransferase (EC 2.1.1.71). Genes: PEMT (A0ABM4R170)
  a 1,2-diacyl-sn-glycero-3-phosphoethanolamine + S-adenosyl-L-methionine = a 1,2-diacyl-sn-glycero-3-phospho-N-methylethanolamine + S-adenosyl-L-homocysteine + H(+) [RHEA:11164]
  a 1,2-diacyl-sn-glycero-3-phospho-N-methylethanolamine + S-adenosyl-L-methionine = a 1,2-diacyl-sn-glycero-3-phospho-N,N-dimethylethanolamine + S-adenosyl-L-homocysteine + H(+) [RHEA:32735]
  a 1,2-diacyl-sn-glycero-3-phospho-N,N-dimethylethanolamine + S-adenosyl-L-methionine = a 1,2-diacyl-sn-glycero-3-phosphocholine + S-adenosyl-L-homocysteine + H(+) [RHEA:32739]
Member: phosphatidylethanolamine N-methyltransferase (EC 2.1.1.17); phosphatidyl-N-methylethanolamine N-methyltransferase (EC 2.1.1.71). Genes: PEMT (A0A6P5DJ00)
  a 1,2-diacyl-sn-glycero-3-phosphoethanolamine + S-adenosyl-L-methionine = a 1,2-diacyl-sn-glycero-3-phospho-N-methylethanolamine + S-adenosyl-L-homocysteine + H(+) [RHEA:11164]
  a 1,2-diacyl-sn-glycero-3-phospho-N,N-dimethylethanolamine + S-adenosyl-L-methionine = a 1,2-diacyl-sn-glycero-3-phosphocholine + S-adenosyl-L-homocysteine + H(+) [RHEA:32739]
  a 1,2-diacyl-sn-glycero-3-phospho-N-methylethanolamine + S-adenosyl-L-methionine = a 1,2-diacyl-sn-glycero-3-phospho-N,N-dimethylethanolamine + S-adenosyl-L-homocysteine + H(+) [RHEA:32735]
Other members. Genes: PEMT (A0A6P5DHJ8)

Pathway: phosphatidylcholine biosynthesis (phospholipid metabolism) in Bos indicus.
